Measles - Miniopterus natalensis (Natal long-fingered bat)
KEGG pathway mna05162
Organism: Miniopterus natalensis (Natal long-fingered bat) (Eukaryotes > Animals > Mammals > Chiroptera)
Projected from a reference pathway through KEGG orthologs, so not all of it need apply to this organism.
Class: Human Diseases > Infectious disease: viral

Measles virus (MV) is highly contagious virus that leads infant death worldwide. Humans are the unique natural reservoir for this virus. MV infection is characterized by virus-induced immune suppression that can lead to increased susceptibility to secondary bacterial and viral infections. The P, V and C proteins act as virulence factors to suppress innate immune response in host by inhibiting signaling for both type I IFN induction and JAK/STAT-mediated interferon-stimulated gene (ISG) induction. Moreover,  H protein expressed on viral particles and binding to SLAM or CD46,  as well as N protein liberated from infected cells and interacting with Fc-gamma R, causes an inhibition of IL-12 synthesis in dendritic cells. IL-12 is a key cytokine inducing cellular immune responses to protect host from the harm caused by pathogenic infections.

[Interactions and regulation (reference wiring, genes placed by orthology)]
- Key: -> activation, -| inhibition, => induced expression, =| repressed expression, --- binding, -+- dissociation, ..> indirect effect, -/- lost interaction, ... state change.
- CD46 group (CD46, 107545464 [CD46], 107543711 [CD46], 107543712 [CD46]) --- MSN
- RIGI -> MAVS
- MAVS -> TRAF3; CHUK/IKBKB/IKBKG
- TRAF3 -> the complex of IKBKE + TBK1
- the complex of IKBKE + TBK1 -> IRF3 (phosphorylation)
- IRF3 => IFNB1
- CHUK/IKBKB/IKBKG -> NFKBIB/NFKBIA
- IFIH1 -> MAVS
- NFKB1/RELA => IFNB1
- TLR2/TLR4 -> MYD88
- MYD88 -> IRAK1/IRAK4
- IRAK1/IRAK4 -> TRAF6
- TRAF6 -> the complex of MAP3K7 + TAB2
- the complex of MAP3K7 + TAB2 -> CHUK/IKBKB/IKBKG (phosphorylation)
- the complex of MAP3K7 + TAB2 -> MAPK10/MAPK8/MAPK9 (indirect effect)
- MAPK10/MAPK8/MAPK9 -> JUN/FOS
- JUN/FOS => IL1A/IL1B; IL6; IL12A/IL12B
- TLR7/TLR9 -> MYD88
- IRAK1/IRAK4 -> IRF7
- IRF7 => IFNB1
- IFNB1 -> IFNAR1
- IFNAR1 --- JAK1/TYK2
- JAK1/TYK2 -> STAT1/STAT2 (phosphorylation)
- STAT1/STAT2 --- IRF9
- IRF9 => OAS3/107529575 [OAS]/107545518 [OAS]; ADAR; MX1/MX2; EIF2AK1 group (EIF2AK1, EIF2AK2, EIF2AK3, EIF2AK4)
- RACK1 --- IFNAR1; STAT1/STAT2
- TNFAIP3 -| TRAF6
- NFKB1/RELA => IL1A/IL1B; IL6; IL12A/IL12B
- EIF2AK1 group phosphorylates EIF2S1
- FASLG -> FAS
- FAS -> FADD
- FADD -> CASP8
- CASP8 -> CASP3; BID
- BID -> BAX; BAK1
- RCHY1 -| TP53/107538830 [TP53] (ubiquitination)
- TP73 => BBC3
- TRADD -> FADD
- BAD -| BCL2; BCL2L1
- BCL2 -| BAX; BAK1
- CYCS/107536673 [CYC]/107533212 [CYC] -> CASP9
- CASP9 -> CASP3
- APAF1 -> CASP9
- CDKN1B -| the complex of CCND1 group (CCND1, CCND2, CCND3, CCNE1, CCNE2) + CDK4/CDK6/CDK2
- IL2 -> IL2RA/IL2RB/IL2RG
- IL2RA/IL2RB/IL2RG --- JAK1/JAK3
- JAK1/JAK3 -> STAT3/STAT5A/107528845 [STAT5B] (phosphorylation)
- CD28 -> PIK3R3 group (PIK3R3, PIK3R1, PIK3R2, PIK3CB, PIK3CD, PIK3CA) (indirect effect)
- PIK3R3 group -> Phosphatidylinositol-3,4,5-trisphosphate
- Phosphatidylinositol-3,4,5-trisphosphate -> AKT1/AKT3/AKT2
- AKT1/AKT3/AKT2 -| GSK3B (phosphorylation)
- CBLB -| PIK3R3 group (ubiquitination)
- SLAMF1 -| IL12A/IL12B (repression)
- FCGR2B -| IL12A/IL12B (repression)

[Genes]
- 107545464: membrane cofactor protein-like isoform X1 [K04007]
- 107543711: membrane cofactor protein-like [K04007]
- 107543712: membrane cofactor protein-like [K04007]
- CD46 (107532937): membrane cofactor protein isoform X1 [K04007]
- MSN (107534899): moesin [K05763]
- SLAMF1 (107539253): signaling lymphocytic activation molecule [K06536]
- 107529879: CD209 antigen-like protein 2 [K06563]
- RIGI (107544982): probable ATP-dependent RNA helicase DDX58 [K12646; EC 5.6.2.6]
- IFIH1 (107525248): interferon-induced helicase C domain-containing protein 1 [K12647; EC 5.6.2.6]
- MAVS (107536394): mitochondrial antiviral-signaling protein [K12648]
- TRAF3 (107538601): TNF receptor-associated factor 3 [K03174]
- IKBKE (107538891): inhibitor of nuclear factor kappa-B kinase subunit epsilon [K07211; EC 2.7.11.10]
- TBK1 (107527094): serine/threonine-protein kinase TBK1 isoform X1 [K05410; EC 2.7.11.10]
- IRF3 (107531880): interferon regulatory factor 3 [K05411]
- CHUK (107542599): inhibitor of nuclear factor kappa-B kinase subunit alpha isoform X1 [K04467; EC 2.7.11.10]
- IKBKB (107523913): inhibitor of nuclear factor kappa-B kinase subunit beta isoform X1 [K07209; EC 2.7.11.10]
- IKBKG (107544156): NF-kappa-B essential modulator [K07210]
- NFKBIB (107532199): NF-kappa-B inhibitor beta isoform X1 [K02581]
- NFKBIA (107526117): NF-kappa-B inhibitor alpha [K04734]
- NFKB1 (107545508): nuclear factor NF-kappa-B p105 subunit isoform X1 [K02580]
- RELA (107533544): transcription factor p65 [K04735]
- TLR7 (107539214): toll-like receptor 7 [K05404]
- TLR9 (107529144): toll-like receptor 9 [K10161]
- MYD88 (107524328): myeloid differentiation primary response protein MyD88 [K04729]
- IRAK1 (107538794): interleukin-1 receptor-associated kinase 1 [K04730; EC 2.7.11.1]
- IRAK4 (107528202): interleukin-1 receptor-associated kinase 4 isoform X1 [K04733; EC 2.7.11.1]
- IRF7 (107542325): interferon regulatory factor 7 [K09447]
- IFNB1 (107531433): interferon beta [K05415]
- TLR2 (107525584): toll-like receptor 2 [K10159]
- TLR4 (107537636): toll-like receptor 4 [K10160]
- TRAF6 (107531990): TNF receptor-associated factor 6 [K03175; EC 2.3.2.27]
- CSNK2A2 (107532190): casein kinase II subunit alpha' [K03097; EC 2.7.11.1]
- CSNK2A1 (107527770): casein kinase II subunit alpha [K03097; EC 2.7.11.1]
- CSNK2B (107539010): casein kinase II subunit beta [K03115]
- TNFAIP3 (107530982): tumor necrosis factor alpha-induced protein 3 [K11859; EC 3.4.19.12]
- MAP3K7 (107533446): mitogen-activated protein kinase kinase kinase 7 isoform X1 [K04427; EC 2.7.11.25]
- TAB2 (107545742): TGF-beta-activated kinase 1 and MAP3K7-binding protein 2 [K04404]
- MAPK10 (107537133): mitogen-activated protein kinase 10 isoform X1 [K04440; EC 2.7.11.24]
- MAPK8 (107527953): mitogen-activated protein kinase 8 isoform X1 [K04440; EC 2.7.11.24]
- MAPK9 (107528432): mitogen-activated protein kinase 9 isoform X1 [K04440; EC 2.7.11.24]
- JUN (107536966): transcription factor AP-1 [K04448]
- FOS (107533821): LOW QUALITY PROTEIN: proto-oncogene c-Fos [K04379]
- IL1A (107528654): interleukin-1 alpha [K04383]
- IL1B (107528631): interleukin-1 beta [K04519]
- IL6 (107540295): interleukin-6 [K05405]
- IL12A (107539273): interleukin-12 subunit alpha [K05406]
- IL12B (107537877): interleukin-12 subunit beta [K05425]
- IFNAR1 (107537477): interferon alpha/beta receptor 1 [K05130]
- RACK1 (107528443): receptor of activated protein C kinase 1 [K14753]
- JAK1 (107533604): tyrosine-protein kinase JAK1 [K11217; EC 2.7.10.2]
- TYK2 (107533300): non-receptor tyrosine-protein kinase TYK2 [K11219; EC 2.7.10.2]
- STAT1 (107540521): signal transducer and activator of transcription 1-alpha/beta isoform X1 [K11220]
- STAT2 (107546189): signal transducer and activator of transcription 2 [K11221]
- IRF9 (107531724): interferon regulatory factor 9 isoform X1 [K04693]
- 107529575: 2'-5'-oligoadenylate synthase 1-like [K14216; EC 2.7.7.84]
- OAS3 (107529617): 2'-5'-oligoadenylate synthase 3-like [K14216; EC 2.7.7.84]
- 107545518: 2'-5'-oligoadenylate synthase 1-like [K14216; EC 2.7.7.84]
- ADAR (107543857): double-stranded RNA-specific adenosine deaminase isoform X1 [K12968; EC 3.5.4.37]
- MX1 (107543411): interferon-induced GTP-binding protein Mx1 [K14754]
- MX2 (107543726): interferon-induced GTP-binding protein Mx2 [K14754]
- EIF2AK1 (107533921): eukaryotic translation initiation factor 2-alpha kinase 1 [K16194; EC 2.7.11.1]
- EIF2AK2 (107541819): interferon-induced, double-stranded RNA-activated protein kinase isoform X1 [K16195; EC 2.7.11.1]
- EIF2AK3 (107528720): eukaryotic translation initiation factor 2-alpha kinase 3 isoform X1 [K08860; EC 2.7.11.1]
- EIF2AK4 (107542988): eIF-2-alpha kinase GCN2 [K16196; EC 2.7.11.1]
- RAB9A (107529501): ras-related protein Rab-9A [K07899]
- RAB9B (107537092): ras-related protein Rab-9B [K07900]
- 107539014: LOW QUALITY PROTEIN: heat shock 70 kDa protein 1-like [K03283]
- 107538950: heat shock 70 kDa protein 1 [K03283]
- HSPA8 (107540605): heat shock cognate 71 kDa protein [K03283]
- EIF3H (107533192): eukaryotic translation initiation factor 3 subunit H [K03247]
- EIF2S1 (107545674): eukaryotic translation initiation factor 2 subunit 1 isoform X1 [K03237]
- RCHY1 (107532999): RING finger and CHY zinc finger domain-containing protein 1 [K10144; EC 2.3.2.27]
- 107538830: LOW QUALITY PROTEIN: cellular tumor antigen p53-like [K04451]
- TP53 (107544572): cellular tumor antigen p53 [K04451]
- TP73 (107537496): tumor protein p73 [K10148]
- BBC3 (107540044): bcl-2-binding component 3 [K10132]
- FASLG (107543787): tumor necrosis factor ligand superfamily member 6 [K04389]
- FAS (107543257): tumor necrosis factor receptor superfamily member 6 [K04390]
- TRADD (107537536): tumor necrosis factor receptor type 1-associated DEATH domain protein [K03171]
- FADD (107542171): FAS-associated death domain protein [K02373]
- CASP8 (107533931): caspase-8 [K04398; EC 3.4.22.61]
- BID (107537702): LOW QUALITY PROTEIN: BH3-interacting domain death agonist [K04726]
- BAX (107531901): apoptosis regulator BAX isoform X1 [K02159]
- BAK1 (107541604): bcl-2 homologous antagonist/killer [K14021]
- BCL2 (107545431): apoptosis regulator Bcl-2 [K02161]
- BCL2L1 (107527777): bcl-2-like protein 1 [K04570]
- BAD (107539805): bcl2-associated agonist of cell death [K02158]
- 107536673: cytochrome c [K08738]
- CYCS (107540285): cytochrome c [K08738]
- 107533212: cytochrome c [K08738]
- APAF1 (107545129): apoptotic protease-activating factor 1 isoform X1 [K02084]
- CASP9 (107531542): caspase-9 [K04399; EC 3.4.22.62]
- CASP3 (107535740): caspase-3 [K02187; EC 3.4.22.56]
- CDKN1B (107525363): cyclin-dependent kinase inhibitor 1B [K06624]
- CCND1 (107537434): G1/S-specific cyclin-D1 [K04503]
- CCND2 (107538904): G1/S-specific cyclin-D2 isoform X1 [K10151]
- CCND3 (107536896): G1/S-specific cyclin-D3 isoform X1 [K10152]
- CCNE1 (107535865): G1/S-specific cyclin-E1 isoform X1 [K06626]
- CCNE2 (107534117): G1/S-specific cyclin-E2 [K06626]
- CDK4 (107546223): cyclin-dependent kinase 4 [K02089; EC 2.7.11.22]
- CDK6 (107541691): cyclin-dependent kinase 6 [K02091; EC 2.7.11.22]
- CDK2 (107538223): cyclin-dependent kinase 2 isoform X1 [K02206; EC 2.7.11.22]
- 107531685: uncharacterized protein LOC107531685 [K10784]
- CD3D (107530792): T-cell surface glycoprotein CD3 delta chain [K06450]
- CD3E (107530780): T-cell surface glycoprotein CD3 epsilon chain [K06451]
- CD3G (107530779): T-cell surface glycoprotein CD3 gamma chain [K06452]
- CD28 (107524832): T-cell-specific surface glycoprotein CD28 [K06470]
- IL2 (107529760): interleukin-2 [K05429]
- IL2RA (107542420): interleukin-2 receptor subunit alpha [K05068]
- IL2RB (107545294): interleukin-2 receptor subunit beta [K05069]
- IL2RG (107532895): cytokine receptor common subunit gamma isoform X1 [K05070]
- PIK3R3 (107526728): phosphatidylinositol 3-kinase regulatory subunit gamma [K02649]
- PIK3R1 (107529317): phosphatidylinositol 3-kinase regulatory subunit alpha isoform X1 [K02649]
- PIK3R2 (107535325): phosphatidylinositol 3-kinase regulatory subunit beta [K02649]
- PIK3CB (107532628): phosphatidylinositol 4,5-bisphosphate 3-kinase catalytic subunit beta isoform isoform X1 [K00922; EC 2.7.1.153]
- PIK3CD (107538463): phosphatidylinositol 4,5-bisphosphate 3-kinase catalytic subunit delta isoform [K00922; EC 2.7.1.153]
- PIK3CA (107541106): phosphatidylinositol 4,5-bisphosphate 3-kinase catalytic subunit alpha isoform [K00922; EC 2.7.1.153]
- CBLB (107523964): E3 ubiquitin-protein ligase CBL-B [K22517; EC 2.3.2.27]
- AKT1 (107542383): RAC-alpha serine/threonine-protein kinase [K04456; EC 2.7.11.1]
- AKT3 (107528331): RAC-gamma serine/threonine-protein kinase isoform X1 [K04456; EC 2.7.11.1]
- AKT2 (107534199): RAC-beta serine/threonine-protein kinase isoform X1 [K04456; EC 2.7.11.1]
- GSK3B (107527219): glycogen synthase kinase-3 beta isoform X1 [K03083; EC 2.7.11.26]
- JAK3 (107535380): tyrosine-protein kinase JAK3 [K11218; EC 2.7.10.2]
- STAT3 (107528938): signal transducer and activator of transcription 3 isoform X1 [K04692]
- STAT5A (107528939): signal transducer and activator of transcription 5A isoform X1 [K11223]
- 107528845: signal transducer and activator of transcription 5B-like [K11224]
- FCGR2B (107535132): low affinity immunoglobulin gamma Fc receptor II-b [K12560]

[Compounds on the reference map, across all species]
Phosphatidylinositol-3,4,5-trisphosphate

[Related pathways]
- Cell cycle; p53 signaling pathway; Ubiquitin mediated proteolysis; Apoptosis; Toll-like receptor signaling pathway; RIG-I-like receptor signaling pathway; JAK-STAT signaling pathway; Th1 and Th2 cell differentiation; T cell receptor signaling pathway
